CDP-diacylglycerol biosynthesis in Cronobacter sakazakii ATCC BAA-894

Class: Phospholipid metabolism. Proteins placed by automatic annotation (unreviewed entries).

Sub-pathway: CDP-diacylglycerol from sn-glycerol 3-phosphate
Step 1 of 3: glycerol-3-phosphate 1-O-acyltransferase (EC 2.3.1.15). Genes: plsB (ESA_00087, A7MPP1)
  sn-glycerol 3-phosphate + an acyl-CoA = a 1-acyl-sn-glycero-3-phosphate + CoA [RHEA:15325]
Step 2 of 3: 1-acylglycerol-3-phosphate O-acyltransferase (EC 2.3.1.51). Genes: ESA_00383 (A7MP85)
  a 1-acyl-sn-glycero-3-phosphate + an acyl-CoA = a 1,2-diacyl-sn-glycero-3-phosphate + CoA [RHEA:19709]
Step 3 of 3: phosphatidate cytidylyltransferase (EC 2.7.7.41). Genes: ESA_03167 (A7MGT9)
  a 1,2-diacyl-sn-glycero-3-phosphate + CTP + H(+) = a CDP-1,2-diacyl-sn-glycerol + diphosphate [RHEA:16229]
